MapMan bin: RNA processing > organelle machinery > pre-mRNA splicing > mitochondrial RNA splicing > group-II intron splicing > splicing factor (mTERF)
Species: Gossypium hirsutum
Database: MapMan bin assignment (PLAZA 5.0)
Identifier: 16.11.4.2.1.5
Parent bin: RNA processing > organelle machinery > pre-mRNA splicing > mitochondrial RNA splicing > group-II intron splicing

Genes assigned to this bin (3):
- Gohir.A02G108507
- Gohir.D03G069704
- Gohir.A02G108506
